Glycerophospholipid metabolism in Komagataella phaffii GS115 (part 7 of 8)
Subsystem of ecModel_batch_improved (Yeast-Species-GEMs, ec_Komagataella_pastoris_GEM), a genome-scale metabolic model of Komagataella phaffii GS115. It holds 865 reactions and 35 genes.

- monolysocardiolipin (1-16:0, 2-16:1, 4-16:1) + phosphatidylcholine (1-16:0, 2-18:1) -> cardiolipin (1-16:0, 2-16:1, 3-18:1, 4-16:1) + 1-acylglycerophosphocholine (16:0) in the mitochondrial membrane. MLCL (1-16:0, 2-16:1, 4-16:1):PC (1-16:0, 2-18:1) acyltransferase, mitochondrial membrane (EC 2.3.1.23), encoded by PAS_chr3_0845.
- cardiolipin (1-16:0, 2-16:1, 3-18:1, 4-16:1) + 1-acylglycerophosphocholine (16:1) -> monolysocardiolipin (1-16:0, 2-16:1, 4-16:1) + phosphatidylcholine (1-16:1, 2-18:1) in the mitochondrial membrane. MLCL (1-16:0, 2-16:1, 4-16:1):PC (1-16:1, 2-18:1) acyltransferase, mitochondrial membrane (reversible) (EC 2.3.1.23), encoded by PAS_chr3_0845.
- monolysocardiolipin (1-16:0, 2-16:1, 4-16:1) + phosphatidylcholine (1-16:1, 2-18:1) -> cardiolipin (1-16:0, 2-16:1, 3-18:1, 4-16:1) + 1-acylglycerophosphocholine (16:1) in the mitochondrial membrane. MLCL (1-16:0, 2-16:1, 4-16:1):PC (1-16:1, 2-18:1) acyltransferase, mitochondrial membrane (EC 2.3.1.23), encoded by PAS_chr3_0845.
- cardiolipin (1-16:0, 2-16:1, 3-18:1, 4-16:1) + 1-acylglycerophosphocholine (18:0) -> monolysocardiolipin (1-16:0, 2-16:1, 4-16:1) + phosphatidylcholine (1-18:0, 2-18:1) in the mitochondrial membrane. MLCL (1-16:0, 2-16:1, 4-16:1):PC (1-18:0, 2-18:1) acyltransferase, mitochondrial membrane (reversible) (EC 2.3.1.23), encoded by PAS_chr3_0845.
- monolysocardiolipin (1-16:0, 2-16:1, 4-16:1) + phosphatidylcholine (1-18:1, 2-18:1) -> cardiolipin (1-16:0, 2-16:1, 3-18:1, 4-16:1) + 1-acylglycerophosphocholine (18:1) in the mitochondrial membrane. MLCL (1-16:0, 2-16:1, 4-16:1):PC (1-18:1, 2-18:1) acyltransferase, mitochondrial membrane (EC 2.3.1.23), encoded by PAS_chr3_0845.
- cardiolipin (1-16:0, 2-16:1, 3-18:1, 4-16:1) + 1-acylglycerophosphocholine (18:1) -> monolysocardiolipin (1-16:0, 2-16:1, 4-16:1) + phosphatidylcholine (1-18:1, 2-18:1) in the mitochondrial membrane. MLCL (1-16:0, 2-16:1, 4-16:1):PC (1-18:1, 2-18:1) acyltransferase, mitochondrial membrane (reversible) (EC 2.3.1.23), encoded by PAS_chr3_0845.
- monolysocardiolipin (2-18:1, 3-16:0, 4-18:1) + phosphatidylcholine (1-18:1, 2-18:1) -> 1-acylglycerophosphocholine (18:1) + cardiolipin (1-18:1, 2-18:1, 3-16:0, 4-18:1) in the mitochondrial membrane. MLCL (2-18:1, 3-16:0, 4-18:1):PC (1-18:1, 2-18:1) acyltransferase, mitochondrial membrane (EC 2.3.1.23), encoded by PAS_chr3_0845.
- 1-acylglycerophosphocholine (18:1) + cardiolipin (1-18:1, 2-18:1, 3-18:1, 4-16:1) -> monolysocardiolipin (2-18:1, 3-18:1, 4-16:1) + phosphatidylcholine (1-18:1, 2-18:1) in the mitochondrial membrane. MLCL (2-18:1, 3-18:1, 4-16:1):PC (1-18:1, 2-18:1) acyltransferase, mitochondrial membrane (reversible) (EC 2.3.1.23), encoded by PAS_chr3_0845.
- monolysocardiolipin (2-18:1, 3-16:1, 4-18:1) + phosphatidylcholine (1-18:1, 2-18:1) -> 1-acylglycerophosphocholine (18:1) + cardiolipin (1-18:1, 2-18:1, 3-16:1, 4-18:1) in the mitochondrial membrane. MLCL (2-18:1, 3-16:1, 4-18:1):PC (1-18:1, 2-18:1) acyltransferase, mitochondrial membrane (EC 2.3.1.23), encoded by PAS_chr3_0845.
- 1-acylglycerophosphocholine (18:1) + cardiolipin (1-18:1, 2-18:1, 3-16:0, 4-18:1) -> monolysocardiolipin (2-18:1, 3-16:0, 4-18:1) + phosphatidylcholine (1-18:1, 2-18:1) in the mitochondrial membrane. MLCL (2-18:1, 3-16:0, 4-18:1):PC (1-18:1, 2-18:1) acyltransferase, mitochondrial membrane (reversible) (EC 2.3.1.23), encoded by PAS_chr3_0845.
- monolysocardiolipin (1-16:0, 2-16:1, 4-18:1) + phosphatidylcholine (1-18:1, 2-18:1) -> 1-acylglycerophosphocholine (18:1) + cardiolipin (1-16:0, 2-16:1, 3-18:1, 4-18:1) in the mitochondrial membrane. MLCL (1-16:0, 2-16:1, 4-18:1):PC (1-18:1, 2-18:1) acyltransferase, mitochondrial membrane (EC 2.3.1.23), encoded by PAS_chr3_0845.
- 1-acylglycerophosphocholine (18:1) + cardiolipin (1-18:1, 2-18:1, 3-16:1, 4-18:1) -> monolysocardiolipin (2-18:1, 3-16:1, 4-18:1) + phosphatidylcholine (1-18:1, 2-18:1) in the mitochondrial membrane. MLCL (2-18:1, 3-16:1, 4-18:1):PC (1-18:1, 2-18:1) acyltransferase, mitochondrial membrane (reversible) (EC 2.3.1.23), encoded by PAS_chr3_0845.
- monolysocardiolipin (2-18:1, 3-16:1, 4-18:1) + phosphatidylcholine (1-16:0, 2-18:1) -> 1-acylglycerophosphocholine (16:0) + cardiolipin (1-18:1, 2-18:1, 3-16:1, 4-18:1) in the mitochondrial membrane. MLCL (2-18:1, 3-16:1, 4-18:1):PC (1-16:0, 2-18:1) acyltransferase, mitochondrial membrane (EC 2.3.1.23), encoded by PAS_chr3_0845.
- 1-acylglycerophosphocholine (16:0) + cardiolipin (1-18:1, 2-18:1, 3-16:1, 4-18:1) -> monolysocardiolipin (2-18:1, 3-16:1, 4-18:1) + phosphatidylcholine (1-16:0, 2-18:1) in the mitochondrial membrane. MLCL (2-18:1, 3-16:1, 4-18:1):PC (1-16:0, 2-18:1) acyltransferase, mitochondrial membrane (reversible) (EC 2.3.1.23), encoded by PAS_chr3_0845.
- monolysocardiolipin (2-18:1, 3-16:1, 4-18:1) + phosphatidylcholine (1-16:1, 2-18:1) -> 1-acylglycerophosphocholine (16:1) + cardiolipin (1-18:1, 2-18:1, 3-16:1, 4-18:1) in the mitochondrial membrane. MLCL (2-18:1, 3-16:1, 4-18:1):PC (1-16:1, 2-18:1) acyltransferase, mitochondrial membrane (EC 2.3.1.23), encoded by PAS_chr3_0845.
- 1-acylglycerophosphocholine (16:1) + cardiolipin (1-18:1, 2-18:1, 3-16:1, 4-18:1) -> monolysocardiolipin (2-18:1, 3-16:1, 4-18:1) + phosphatidylcholine (1-16:1, 2-18:1) in the mitochondrial membrane. MLCL (2-18:1, 3-16:1, 4-18:1):PC (1-16:1, 2-18:1) acyltransferase, mitochondrial membrane (reversible) (EC 2.3.1.23), encoded by PAS_chr3_0845.
- monolysocardiolipin (1-16:0, 2-16:1, 4-18:1) + phosphatidylcholine (1-16:1, 2-18:1) -> 1-acylglycerophosphocholine (16:1) + cardiolipin (1-16:0, 2-16:1, 3-18:1, 4-18:1) in the mitochondrial membrane. MLCL (1-16:0, 2-16:1, 4-18:1):PC (1-16:1, 2-18:1) acyltransferase, mitochondrial membrane (EC 2.3.1.23), encoded by PAS_chr3_0845.
- cardiolipin (1-16:0, 2-16:1, 3-16:1, 4-18:1) + 1-acylglycerophosphocholine (16:1) -> monolysocardiolipin (1-16:0, 2-16:1, 4-18:1) + phosphatidylcholine (1-16:1, 2-16:1) in the mitochondrial membrane. MLCL (1-16:0, 2-16:1, 4-18:1):PC (1-16:1, 2-16:1) acyltransferase, mitochondrial membrane (reversible) (EC 2.3.1.23), encoded by PAS_chr3_0845.
- monolysocardiolipin (1-16:0, 2-16:1, 4-18:1) + phosphatidylcholine (1-16:0, 2-16:1) -> cardiolipin (1-16:0, 2-16:1, 3-16:1, 4-18:1) + 1-acylglycerophosphocholine (16:0) in the mitochondrial membrane. MLCL (1-16:0, 2-16:1, 4-18:1):PC (1-16:0, 2-16:1) acyltransferase, mitochondrial membrane (EC 2.3.1.23), encoded by PAS_chr3_0845.
- H2O + cardiolipin (1-16:0, 2-16:1, 3-16:1, 4-18:1) -> H+ + palmitate + monolysocardiolipin (2-16:1, 3-16:1, 4-18:1) in the mitochondrial membrane. CL (1-16:0, 2-16:1, 3-16:1, 4-18:1) phospholipase (1-position), mitochondrial membrane (EC 3.5.1.-), encoded by PAS_chr2-1_0786.
- cardiolipin (1-16:0, 2-16:1, 3-16:1, 4-18:1) + 1-acylglycerophosphocholine (16:0) -> monolysocardiolipin (1-16:0, 2-16:1, 4-18:1) + phosphatidylcholine (1-16:0, 2-16:1) in the mitochondrial membrane. MLCL (1-16:0, 2-16:1, 4-18:1):PC (1-16:0, 2-16:1) acyltransferase, mitochondrial membrane (reversible) (EC 2.3.1.23), encoded by PAS_chr3_0845.
- monolysocardiolipin (1-16:0, 2-16:1, 4-18:1) + phosphatidylcholine (1-16:1, 2-16:1) -> cardiolipin (1-16:0, 2-16:1, 3-16:1, 4-18:1) + 1-acylglycerophosphocholine (16:1) in the mitochondrial membrane. MLCL (1-16:0, 2-16:1, 4-18:1):PC (1-16:1, 2-16:1) acyltransferase, mitochondrial membrane (EC 2.3.1.23), encoded by PAS_chr3_0845.
- cardiolipin (1-16:0, 2-16:1, 3-16:1, 4-18:1) + 1-acylglycerophosphocholine (18:0) -> monolysocardiolipin (1-16:0, 2-16:1, 4-18:1) + phosphatidylcholine (1-18:0, 2-16:1) in the mitochondrial membrane. MLCL (1-16:0, 2-16:1, 4-18:1):PC (1-18:0, 2-16:1) acyltransferase, mitochondrial membrane (reversible) (EC 2.3.1.23), encoded by PAS_chr3_0845.
- monolysocardiolipin (1-16:0, 2-16:1, 4-18:1) + phosphatidylcholine (1-18:0, 2-16:1) -> cardiolipin (1-16:0, 2-16:1, 3-16:1, 4-18:1) + 1-acylglycerophosphocholine (18:0) in the mitochondrial membrane. MLCL (1-16:0, 2-16:1, 4-18:1):PC (1-18:0, 2-16:1) acyltransferase, mitochondrial membrane (EC 2.3.1.23), encoded by PAS_chr3_0845.
- cardiolipin (1-16:0, 2-16:1, 3-16:1, 4-18:1) + 1-acylglycerophosphocholine (18:1) -> monolysocardiolipin (1-16:0, 2-16:1, 4-18:1) + phosphatidylcholine (1-18:1, 2-16:1) in the mitochondrial membrane. MLCL (1-16:0, 2-16:1, 4-18:1):PC (1-18:1, 2-16:1) acyltransferase, mitochondrial membrane (reversible) (EC 2.3.1.23), encoded by PAS_chr3_0845.
- monolysocardiolipin (1-16:0, 2-16:1, 4-18:1) + phosphatidylcholine (1-18:1, 2-16:1) -> cardiolipin (1-16:0, 2-16:1, 3-16:1, 4-18:1) + 1-acylglycerophosphocholine (18:1) in the mitochondrial membrane. MLCL (1-16:0, 2-16:1, 4-18:1):PC (1-18:1, 2-16:1) acyltransferase, mitochondrial membrane (EC 2.3.1.23), encoded by PAS_chr3_0845.
- 1-acylglycerophosphocholine (18:1) + cardiolipin (1-16:0, 2-16:1, 3-18:1, 4-18:1) -> monolysocardiolipin (1-16:0, 2-16:1, 4-18:1) + phosphatidylcholine (1-18:1, 2-18:1) in the mitochondrial membrane. MLCL (1-16:0, 2-16:1, 4-18:1):PC (1-18:1, 2-18:1) acyltransferase, mitochondrial membrane (reversible) (EC 2.3.1.23), encoded by PAS_chr3_0845.
- monolysocardiolipin (1-16:0, 2-16:1, 4-18:1) + phosphatidylcholine (1-16:0, 2-18:1) -> 1-acylglycerophosphocholine (16:0) + cardiolipin (1-16:0, 2-16:1, 3-18:1, 4-18:1) in the mitochondrial membrane. MLCL (1-16:0, 2-16:1, 4-18:1):PC (1-16:0, 2-18:1) acyltransferase, mitochondrial membrane (EC 2.3.1.23), encoded by PAS_chr3_0845.
- 1-acylglycerophosphocholine (16:0) + cardiolipin (1-16:0, 2-16:1, 3-18:1, 4-18:1) -> monolysocardiolipin (1-16:0, 2-16:1, 4-18:1) + phosphatidylcholine (1-16:0, 2-18:1) in the mitochondrial membrane. MLCL (1-16:0, 2-16:1, 4-18:1):PC (1-16:0, 2-18:1) acyltransferase, mitochondrial membrane (reversible) (EC 2.3.1.23), encoded by PAS_chr3_0845.
- monolysocardiolipin (1-16:0, 2-16:1, 4-18:1) + phosphatidylcholine (1-18:0, 2-18:1) -> 1-acylglycerophosphocholine (18:0) + cardiolipin (1-16:0, 2-16:1, 3-18:1, 4-18:1) in the mitochondrial membrane. MLCL (1-16:0, 2-16:1, 4-18:1):PC (1-18:0, 2-18:1) acyltransferase, mitochondrial membrane (EC 2.3.1.23), encoded by PAS_chr3_0845.
- 1-acylglycerophosphocholine (18:0) + cardiolipin (1-18:1, 2-18:1, 3-16:0, 4-18:1) -> monolysocardiolipin (2-18:1, 3-16:0, 4-18:1) + phosphatidylcholine (1-18:0, 2-18:1) in the mitochondrial membrane. MLCL (2-18:1, 3-16:0, 4-18:1):PC (1-18:0, 2-18:1) acyltransferase, mitochondrial membrane (reversible) (EC 2.3.1.23), encoded by PAS_chr3_0845.
- monolysocardiolipin (1-16:1, 2-16:1, 4-18:1) + phosphatidylcholine (1-18:0, 2-18:1) -> 1-acylglycerophosphocholine (18:0) + cardiolipin (1-16:1, 2-16:1, 3-18:1, 4-18:1) in the mitochondrial membrane. MLCL (1-16:1, 2-16:1, 4-18:1):PC (1-18:0, 2-18:1) acyltransferase, mitochondrial membrane (EC 2.3.1.23), encoded by PAS_chr3_0845.
- 1-acylglycerophosphocholine (18:0) + cardiolipin (1-18:1, 2-18:1, 3-16:1, 4-18:1) -> monolysocardiolipin (2-18:1, 3-16:1, 4-18:1) + phosphatidylcholine (1-18:0, 2-18:1) in the mitochondrial membrane. MLCL (2-18:1, 3-16:1, 4-18:1):PC (1-18:0, 2-18:1) acyltransferase, mitochondrial membrane (reversible) (EC 2.3.1.23), encoded by PAS_chr3_0845.
- monolysocardiolipin (1-18:0, 2-16:1, 4-16:1) + phosphatidylcholine (1-18:0, 2-18:1) -> cardiolipin (1-18:0, 2-16:1, 3-18:1, 4-16:1) + 1-acylglycerophosphocholine (18:0) in the mitochondrial membrane. MLCL (1-18:0, 2-16:1, 4-16:1):PC (1-18:0, 2-18:1) acyltransferase, mitochondrial membrane (EC 2.3.1.23), encoded by PAS_chr3_0845.
- H2O + cardiolipin (1-18:0, 2-16:1, 3-18:1, 4-16:1) -> H+ + monolysocardiolipin (2-16:1, 3-18:1, 4-16:1) + stearate in the mitochondrial membrane. CL (1-18:0, 2-16:1, 3-18:1, 4-16:1) phospholipase (1-position), mitochondrial membrane (EC 3.5.1.-), encoded by PAS_chr2-1_0786.
- cardiolipin (1-18:0, 2-16:1, 3-18:1, 4-16:1) + 1-acylglycerophosphocholine (16:0) -> monolysocardiolipin (1-18:0, 2-16:1, 4-16:1) + phosphatidylcholine (1-16:0, 2-18:1) in the mitochondrial membrane. MLCL (1-18:0, 2-16:1, 4-16:1):PC (1-16:0, 2-18:1) acyltransferase, mitochondrial membrane (reversible) (EC 2.3.1.23), encoded by PAS_chr3_0845.
- monolysocardiolipin (1-18:0, 2-16:1, 4-16:1) + phosphatidylcholine (1-16:0, 2-16:1) -> cardiolipin (1-18:0, 2-16:1, 3-16:1, 4-16:1) + 1-acylglycerophosphocholine (16:0) in the mitochondrial membrane. MLCL (1-18:0, 2-16:1, 4-16:1):PC (1-16:0, 2-16:1) acyltransferase, mitochondrial membrane (EC 2.3.1.23), encoded by PAS_chr3_0845.
- H2O + cardiolipin (1-18:0, 2-16:1, 3-16:1, 4-16:1) -> H+ + monolysocardiolipin (2-16:1, 3-16:1, 4-16:1) + stearate in the mitochondrial membrane. CL (1-18:0, 2-16:1, 3-16:1, 4-16:1) phospholipase (1-position), mitochondrial membrane (EC 3.5.1.-), encoded by PAS_chr2-1_0786.
- cardiolipin (1-18:0, 2-16:1, 3-16:1, 4-16:1) + 1-acylglycerophosphocholine (16:0) -> monolysocardiolipin (1-18:0, 2-16:1, 4-16:1) + phosphatidylcholine (1-16:0, 2-16:1) in the mitochondrial membrane. MLCL (1-18:0, 2-16:1, 4-16:1):PC (1-16:0, 2-16:1) acyltransferase, mitochondrial membrane (reversible) (EC 2.3.1.23), encoded by PAS_chr3_0845.
- monolysocardiolipin (1-18:0, 2-16:1, 4-16:1) + phosphatidylcholine (1-16:1, 2-16:1) -> cardiolipin (1-18:0, 2-16:1, 3-16:1, 4-16:1) + 1-acylglycerophosphocholine (16:1) in the mitochondrial membrane. MLCL (1-18:0, 2-16:1, 4-16:1):PC (1-16:1, 2-16:1) acyltransferase, mitochondrial membrane (EC 2.3.1.23), encoded by PAS_chr3_0845.
- cardiolipin (1-18:0, 2-16:1, 3-16:1, 4-16:1) + 1-acylglycerophosphocholine (16:1) -> monolysocardiolipin (1-18:0, 2-16:1, 4-16:1) + phosphatidylcholine (1-16:1, 2-16:1) in the mitochondrial membrane. MLCL (1-18:0, 2-16:1, 4-16:1):PC (1-16:1, 2-16:1) acyltransferase, mitochondrial membrane (reversible) (EC 2.3.1.23), encoded by PAS_chr3_0845.
- monolysocardiolipin (1-18:0, 2-16:1, 4-16:1) + phosphatidylcholine (1-18:0, 2-16:1) -> cardiolipin (1-18:0, 2-16:1, 3-16:1, 4-16:1) + 1-acylglycerophosphocholine (18:0) in the mitochondrial membrane. MLCL (1-18:0, 2-16:1, 4-16:1):PC (1-18:0, 2-16:1) acyltransferase, mitochondrial membrane (EC 2.3.1.23), encoded by PAS_chr3_0845.
- cardiolipin (1-18:0, 2-16:1, 3-16:1, 4-16:1) + 1-acylglycerophosphocholine (18:0) -> monolysocardiolipin (1-18:0, 2-16:1, 4-16:1) + phosphatidylcholine (1-18:0, 2-16:1) in the mitochondrial membrane. MLCL (1-18:0, 2-16:1, 4-16:1):PC (1-18:0, 2-16:1) acyltransferase, mitochondrial membrane (reversible) (EC 2.3.1.23), encoded by PAS_chr3_0845.
- monolysocardiolipin (1-18:0, 2-16:1, 4-16:1) + phosphatidylcholine (1-18:1, 2-16:1) -> cardiolipin (1-18:0, 2-16:1, 3-16:1, 4-16:1) + 1-acylglycerophosphocholine (18:1) in the mitochondrial membrane. MLCL (1-18:0, 2-16:1, 4-16:1):PC (1-18:1, 2-16:1) acyltransferase, mitochondrial membrane (EC 2.3.1.23), encoded by PAS_chr3_0845.
- cardiolipin (1-18:0, 2-16:1, 3-16:1, 4-16:1) + 1-acylglycerophosphocholine (18:1) -> monolysocardiolipin (1-18:0, 2-16:1, 4-16:1) + phosphatidylcholine (1-18:1, 2-16:1) in the mitochondrial membrane. MLCL (1-18:0, 2-16:1, 4-16:1):PC (1-18:1, 2-16:1) acyltransferase, mitochondrial membrane (reversible) (EC 2.3.1.23), encoded by PAS_chr3_0845.
- monolysocardiolipin (1-18:0, 2-16:1, 4-16:1) + phosphatidylcholine (1-16:0, 2-18:1) -> cardiolipin (1-18:0, 2-16:1, 3-18:1, 4-16:1) + 1-acylglycerophosphocholine (16:0) in the mitochondrial membrane. MLCL (1-18:0, 2-16:1, 4-16:1):PC (1-16:0, 2-18:1) acyltransferase, mitochondrial membrane (EC 2.3.1.23), encoded by PAS_chr3_0845.
- cardiolipin (1-18:0, 2-16:1, 3-18:1, 4-16:1) + 1-acylglycerophosphocholine (16:1) -> monolysocardiolipin (1-18:0, 2-16:1, 4-16:1) + phosphatidylcholine (1-16:1, 2-18:1) in the mitochondrial membrane. MLCL (1-18:0, 2-16:1, 4-16:1):PC (1-16:1, 2-18:1) acyltransferase, mitochondrial membrane (reversible) (EC 2.3.1.23), encoded by PAS_chr3_0845.
- monolysocardiolipin (1-18:0, 2-16:1, 4-16:1) + phosphatidylcholine (1-16:1, 2-18:1) -> cardiolipin (1-18:0, 2-16:1, 3-18:1, 4-16:1) + 1-acylglycerophosphocholine (16:1) in the mitochondrial membrane. MLCL (1-18:0, 2-16:1, 4-16:1):PC (1-16:1, 2-18:1) acyltransferase, mitochondrial membrane (EC 2.3.1.23), encoded by PAS_chr3_0845.
- cardiolipin (1-18:0, 2-16:1, 3-18:1, 4-16:1) + 1-acylglycerophosphocholine (18:0) -> monolysocardiolipin (1-18:0, 2-16:1, 4-16:1) + phosphatidylcholine (1-18:0, 2-18:1) in the mitochondrial membrane. MLCL (1-18:0, 2-16:1, 4-16:1):PC (1-18:0, 2-18:1) acyltransferase, mitochondrial membrane (reversible) (EC 2.3.1.23), encoded by PAS_chr3_0845.
- monolysocardiolipin (1-18:0, 2-16:1, 4-16:1) + phosphatidylcholine (1-18:1, 2-18:1) -> cardiolipin (1-18:0, 2-16:1, 3-18:1, 4-16:1) + 1-acylglycerophosphocholine (18:1) in the mitochondrial membrane. MLCL (1-18:0, 2-16:1, 4-16:1):PC (1-18:1, 2-18:1) acyltransferase, mitochondrial membrane (EC 2.3.1.23), encoded by PAS_chr3_0845.
- cardiolipin (1-18:0, 2-16:1, 3-18:1, 4-16:1) + 1-acylglycerophosphocholine (18:1) -> monolysocardiolipin (1-18:0, 2-16:1, 4-16:1) + phosphatidylcholine (1-18:1, 2-18:1) in the mitochondrial membrane. MLCL (1-18:0, 2-16:1, 4-16:1):PC (1-18:1, 2-18:1) acyltransferase, mitochondrial membrane (reversible) (EC 2.3.1.23), encoded by PAS_chr3_0845.
- monolysocardiolipin (1-16:1, 2-16:1, 4-18:1) + phosphatidylcholine (1-18:1, 2-18:1) -> 1-acylglycerophosphocholine (18:1) + cardiolipin (1-16:1, 2-16:1, 3-18:1, 4-18:1) in the mitochondrial membrane. MLCL (1-16:1, 2-16:1, 4-18:1):PC (1-18:1, 2-18:1) acyltransferase, mitochondrial membrane (EC 2.3.1.23), encoded by PAS_chr3_0845.
- 1-acylglycerophosphocholine (18:1) + cardiolipin (1-16:1, 2-16:1, 3-18:1, 4-18:1) -> monolysocardiolipin (1-16:1, 2-16:1, 4-18:1) + phosphatidylcholine (1-18:1, 2-18:1) in the mitochondrial membrane. MLCL (1-16:1, 2-16:1, 4-18:1):PC (1-18:1, 2-18:1) acyltransferase, mitochondrial membrane (reversible) (EC 2.3.1.23), encoded by PAS_chr3_0845.
- monolysocardiolipin (1-16:1, 2-16:1, 4-18:1) + phosphatidylcholine (1-16:1, 2-18:1) -> 1-acylglycerophosphocholine (16:1) + cardiolipin (1-16:1, 2-16:1, 3-18:1, 4-18:1) in the mitochondrial membrane. MLCL (1-16:1, 2-16:1, 4-18:1):PC (1-16:1, 2-18:1) acyltransferase, mitochondrial membrane (EC 2.3.1.23), encoded by PAS_chr3_0845.
- 1-acylglycerophosphocholine (16:1) + cardiolipin (1-16:0, 2-16:1, 3-18:1, 4-18:1) -> monolysocardiolipin (1-16:0, 2-16:1, 4-18:1) + phosphatidylcholine (1-16:1, 2-18:1) in the mitochondrial membrane. MLCL (1-16:0, 2-16:1, 4-18:1):PC (1-16:1, 2-18:1) acyltransferase, mitochondrial membrane (reversible) (EC 2.3.1.23), encoded by PAS_chr3_0845.
- monolysocardiolipin (1-18:0, 2-16:1, 4-18:1) + phosphatidylcholine (1-16:1, 2-18:1) -> 1-acylglycerophosphocholine (16:1) + cardiolipin (1-18:0, 2-16:1, 3-18:1, 4-18:1) in the mitochondrial membrane. MLCL (1-18:0, 2-16:1, 4-18:1):PC (1-16:1, 2-18:1) acyltransferase, mitochondrial membrane (EC 2.3.1.23), encoded by PAS_chr3_0845.
- 1-acylglycerophosphocholine (16:1) + cardiolipin (1-16:1, 2-16:1, 3-18:1, 4-18:1) -> monolysocardiolipin (1-16:1, 2-16:1, 4-18:1) + phosphatidylcholine (1-16:1, 2-18:1) in the mitochondrial membrane. MLCL (1-16:1, 2-16:1, 4-18:1):PC (1-16:1, 2-18:1) acyltransferase, mitochondrial membrane (reversible) (EC 2.3.1.23), encoded by PAS_chr3_0845.
- monolysocardiolipin (1-18:1, 2-16:1, 4-18:1) + phosphatidylcholine (1-16:1, 2-18:1) -> 1-acylglycerophosphocholine (16:1) + cardiolipin (1-18:1, 2-16:1, 3-18:1, 4-18:1) in the mitochondrial membrane. MLCL (1-18:1, 2-16:1, 4-18:1):PC (1-16:1, 2-18:1) acyltransferase, mitochondrial membrane (EC 2.3.1.23), encoded by PAS_chr3_0845.
- cardiolipin (1-18:0, 2-16:1, 3-16:1, 4-18:1) + 1-acylglycerophosphocholine (16:1) -> monolysocardiolipin (1-18:0, 2-16:1, 4-18:1) + phosphatidylcholine (1-16:1, 2-16:1) in the mitochondrial membrane. MLCL (1-18:0, 2-16:1, 4-18:1):PC (1-16:1, 2-16:1) acyltransferase, mitochondrial membrane (reversible) (EC 2.3.1.23), encoded by PAS_chr3_0845.
- monolysocardiolipin (1-18:0, 2-16:1, 4-18:1) + phosphatidylcholine (1-16:0, 2-16:1) -> cardiolipin (1-18:0, 2-16:1, 3-16:1, 4-18:1) + 1-acylglycerophosphocholine (16:0) in the mitochondrial membrane. MLCL (1-18:0, 2-16:1, 4-18:1):PC (1-16:0, 2-16:1) acyltransferase, mitochondrial membrane (EC 2.3.1.23), encoded by PAS_chr3_0845.
- H2O + cardiolipin (1-18:0, 2-16:1, 3-16:1, 4-18:1) -> H+ + monolysocardiolipin (2-16:1, 3-16:1, 4-18:1) + stearate in the mitochondrial membrane. CL (1-18:0, 2-16:1, 3-16:1, 4-18:1) phospholipase (1-position), mitochondrial membrane (EC 3.5.1.-), encoded by PAS_chr2-1_0786.
- cardiolipin (1-18:0, 2-16:1, 3-16:1, 4-18:1) + 1-acylglycerophosphocholine (16:0) -> monolysocardiolipin (1-18:0, 2-16:1, 4-18:1) + phosphatidylcholine (1-16:0, 2-16:1) in the mitochondrial membrane. MLCL (1-18:0, 2-16:1, 4-18:1):PC (1-16:0, 2-16:1) acyltransferase, mitochondrial membrane (reversible) (EC 2.3.1.23), encoded by PAS_chr3_0845.
- monolysocardiolipin (1-18:0, 2-16:1, 4-18:1) + phosphatidylcholine (1-16:1, 2-16:1) -> cardiolipin (1-18:0, 2-16:1, 3-16:1, 4-18:1) + 1-acylglycerophosphocholine (16:1) in the mitochondrial membrane. MLCL (1-18:0, 2-16:1, 4-18:1):PC (1-16:1, 2-16:1) acyltransferase, mitochondrial membrane (EC 2.3.1.23), encoded by PAS_chr3_0845.
- cardiolipin (1-18:0, 2-16:1, 3-16:1, 4-18:1) + 1-acylglycerophosphocholine (18:0) -> monolysocardiolipin (1-18:0, 2-16:1, 4-18:1) + phosphatidylcholine (1-18:0, 2-16:1) in the mitochondrial membrane. MLCL (1-18:0, 2-16:1, 4-18:1):PC (1-18:0, 2-16:1) acyltransferase, mitochondrial membrane (reversible) (EC 2.3.1.23), encoded by PAS_chr3_0845.
- monolysocardiolipin (1-18:0, 2-16:1, 4-18:1) + phosphatidylcholine (1-18:0, 2-16:1) -> cardiolipin (1-18:0, 2-16:1, 3-16:1, 4-18:1) + 1-acylglycerophosphocholine (18:0) in the mitochondrial membrane. MLCL (1-18:0, 2-16:1, 4-18:1):PC (1-18:0, 2-16:1) acyltransferase, mitochondrial membrane (EC 2.3.1.23), encoded by PAS_chr3_0845.
- cardiolipin (1-18:0, 2-16:1, 3-16:1, 4-18:1) + 1-acylglycerophosphocholine (18:1) -> monolysocardiolipin (1-18:0, 2-16:1, 4-18:1) + phosphatidylcholine (1-18:1, 2-16:1) in the mitochondrial membrane. MLCL (1-18:0, 2-16:1, 4-18:1):PC (1-18:1, 2-16:1) acyltransferase, mitochondrial membrane (reversible) (EC 2.3.1.23), encoded by PAS_chr3_0845.
- monolysocardiolipin (1-18:0, 2-16:1, 4-18:1) + phosphatidylcholine (1-18:1, 2-16:1) -> cardiolipin (1-18:0, 2-16:1, 3-16:1, 4-18:1) + 1-acylglycerophosphocholine (18:1) in the mitochondrial membrane. MLCL (1-18:0, 2-16:1, 4-18:1):PC (1-18:1, 2-16:1) acyltransferase, mitochondrial membrane (EC 2.3.1.23), encoded by PAS_chr3_0845.
- 1-acylglycerophosphocholine (18:1) + cardiolipin (1-18:0, 2-16:1, 3-18:1, 4-18:1) -> monolysocardiolipin (1-18:0, 2-16:1, 4-18:1) + phosphatidylcholine (1-18:1, 2-18:1) in the mitochondrial membrane. MLCL (1-18:0, 2-16:1, 4-18:1):PC (1-18:1, 2-18:1) acyltransferase, mitochondrial membrane (reversible) (EC 2.3.1.23), encoded by PAS_chr3_0845.
- monolysocardiolipin (1-18:0, 2-16:1, 4-18:1) + phosphatidylcholine (1-16:0, 2-18:1) -> 1-acylglycerophosphocholine (16:0) + cardiolipin (1-18:0, 2-16:1, 3-18:1, 4-18:1) in the mitochondrial membrane. MLCL (1-18:0, 2-16:1, 4-18:1):PC (1-16:0, 2-18:1) acyltransferase, mitochondrial membrane (EC 2.3.1.23), encoded by PAS_chr3_0845.
- 1-acylglycerophosphocholine (16:0) + cardiolipin (1-16:1, 2-16:1, 3-18:1, 4-18:1) -> monolysocardiolipin (1-16:1, 2-16:1, 4-18:1) + phosphatidylcholine (1-16:0, 2-18:1) in the mitochondrial membrane. MLCL (1-16:1, 2-16:1, 4-18:1):PC (1-16:0, 2-18:1) acyltransferase, mitochondrial membrane (reversible) (EC 2.3.1.23), encoded by PAS_chr3_0845.
- monolysocardiolipin (1-16:0, 2-18:1, 4-16:1) + phosphatidylcholine (1-16:0, 2-18:1) -> cardiolipin (1-16:0, 2-18:1, 3-18:1, 4-16:1) + 1-acylglycerophosphocholine (16:0) in the mitochondrial membrane. MLCL (1-16:0, 2-18:1, 4-16:1):PC (1-16:0, 2-18:1) acyltransferase, mitochondrial membrane (EC 2.3.1.23), encoded by PAS_chr3_0845.
- H2O + cardiolipin (1-16:0, 2-18:1, 3-18:1, 4-16:1) -> H+ + palmitate + monolysocardiolipin (2-18:1, 3-18:1, 4-16:1) in the mitochondrial membrane. CL (1-16:0, 2-18:1, 3-18:1, 4-16:1) phospholipase (1-position), mitochondrial membrane (EC 3.5.1.-), encoded by PAS_chr2-1_0786.
- cardiolipin (1-16:0, 2-18:1, 3-18:1, 4-16:1) + 1-acylglycerophosphocholine (16:0) -> monolysocardiolipin (1-16:0, 2-18:1, 4-16:1) + phosphatidylcholine (1-16:0, 2-18:1) in the mitochondrial membrane. MLCL (1-16:0, 2-18:1, 4-16:1):PC (1-16:0, 2-18:1) acyltransferase, mitochondrial membrane (reversible) (EC 2.3.1.23), encoded by PAS_chr3_0845.
- monolysocardiolipin (1-16:0, 2-18:1, 4-16:1) + phosphatidylcholine (1-16:0, 2-16:1) -> cardiolipin (1-16:0, 2-18:1, 3-16:1, 4-16:1) + 1-acylglycerophosphocholine (16:0) in the mitochondrial membrane. MLCL (1-16:0, 2-18:1, 4-16:1):PC (1-16:0, 2-16:1) acyltransferase, mitochondrial membrane (EC 2.3.1.23), encoded by PAS_chr3_0845.
- H2O + cardiolipin (1-16:0, 2-18:1, 3-16:1, 4-16:1) -> H+ + palmitate + monolysocardiolipin (2-18:1, 3-16:1, 4-16:1) in the mitochondrial membrane. CL (1-16:0, 2-18:1, 3-16:1, 4-16:1) phospholipase (1-position), mitochondrial membrane (EC 3.5.1.-), encoded by PAS_chr2-1_0786.
- cardiolipin (1-16:0, 2-18:1, 3-16:1, 4-16:1) + 1-acylglycerophosphocholine (16:0) -> monolysocardiolipin (1-16:0, 2-18:1, 4-16:1) + phosphatidylcholine (1-16:0, 2-16:1) in the mitochondrial membrane. MLCL (1-16:0, 2-18:1, 4-16:1):PC (1-16:0, 2-16:1) acyltransferase, mitochondrial membrane (reversible) (EC 2.3.1.23), encoded by PAS_chr3_0845.
- monolysocardiolipin (1-16:0, 2-18:1, 4-16:1) + phosphatidylcholine (1-16:1, 2-16:1) -> cardiolipin (1-16:0, 2-18:1, 3-16:1, 4-16:1) + 1-acylglycerophosphocholine (16:1) in the mitochondrial membrane. MLCL (1-16:0, 2-18:1, 4-16:1):PC (1-16:1, 2-16:1) acyltransferase, mitochondrial membrane (EC 2.3.1.23), encoded by PAS_chr3_0845.
- cardiolipin (1-16:0, 2-18:1, 3-16:1, 4-16:1) + 1-acylglycerophosphocholine (16:1) -> monolysocardiolipin (1-16:0, 2-18:1, 4-16:1) + phosphatidylcholine (1-16:1, 2-16:1) in the mitochondrial membrane. MLCL (1-16:0, 2-18:1, 4-16:1):PC (1-16:1, 2-16:1) acyltransferase, mitochondrial membrane (reversible) (EC 2.3.1.23), encoded by PAS_chr3_0845.
- monolysocardiolipin (1-16:0, 2-18:1, 4-16:1) + phosphatidylcholine (1-18:0, 2-16:1) -> cardiolipin (1-16:0, 2-18:1, 3-16:1, 4-16:1) + 1-acylglycerophosphocholine (18:0) in the mitochondrial membrane. MLCL (1-16:0, 2-18:1, 4-16:1):PC (1-18:0, 2-16:1) acyltransferase, mitochondrial membrane (EC 2.3.1.23), encoded by PAS_chr3_0845.
- cardiolipin (1-16:0, 2-18:1, 3-16:1, 4-16:1) + 1-acylglycerophosphocholine (18:0) -> monolysocardiolipin (1-16:0, 2-18:1, 4-16:1) + phosphatidylcholine (1-18:0, 2-16:1) in the mitochondrial membrane. MLCL (1-16:0, 2-18:1, 4-16:1):PC (1-18:0, 2-16:1) acyltransferase, mitochondrial membrane (reversible) (EC 2.3.1.23), encoded by PAS_chr3_0845.
- monolysocardiolipin (1-16:0, 2-18:1, 4-16:1) + phosphatidylcholine (1-18:1, 2-16:1) -> cardiolipin (1-16:0, 2-18:1, 3-16:1, 4-16:1) + 1-acylglycerophosphocholine (18:1) in the mitochondrial membrane. MLCL (1-16:0, 2-18:1, 4-16:1):PC (1-18:1, 2-16:1) acyltransferase, mitochondrial membrane (EC 2.3.1.23), encoded by PAS_chr3_0845.
- cardiolipin (1-16:0, 2-18:1, 3-16:1, 4-16:1) + 1-acylglycerophosphocholine (18:1) -> monolysocardiolipin (1-16:0, 2-18:1, 4-16:1) + phosphatidylcholine (1-18:1, 2-16:1) in the mitochondrial membrane. MLCL (1-16:0, 2-18:1, 4-16:1):PC (1-18:1, 2-16:1) acyltransferase, mitochondrial membrane (reversible) (EC 2.3.1.23), encoded by PAS_chr3_0845.
- monolysocardiolipin (1-16:0, 2-18:1, 4-16:1) + phosphatidylcholine (1-16:1, 2-18:1) -> cardiolipin (1-16:0, 2-18:1, 3-18:1, 4-16:1) + 1-acylglycerophosphocholine (16:1) in the mitochondrial membrane. MLCL (1-16:0, 2-18:1, 4-16:1):PC (1-16:1, 2-18:1) acyltransferase, mitochondrial membrane (EC 2.3.1.23), encoded by PAS_chr3_0845.
- cardiolipin (1-16:0, 2-18:1, 3-18:1, 4-16:1) + 1-acylglycerophosphocholine (16:1) -> monolysocardiolipin (1-16:0, 2-18:1, 4-16:1) + phosphatidylcholine (1-16:1, 2-18:1) in the mitochondrial membrane. MLCL (1-16:0, 2-18:1, 4-16:1):PC (1-16:1, 2-18:1) acyltransferase, mitochondrial membrane (reversible) (EC 2.3.1.23), encoded by PAS_chr3_0845.
- monolysocardiolipin (1-16:0, 2-18:1, 4-16:1) + phosphatidylcholine (1-18:0, 2-18:1) -> cardiolipin (1-16:0, 2-18:1, 3-18:1, 4-16:1) + 1-acylglycerophosphocholine (18:0) in the mitochondrial membrane. MLCL (1-16:0, 2-18:1, 4-16:1):PC (1-18:0, 2-18:1) acyltransferase, mitochondrial membrane (EC 2.3.1.23), encoded by PAS_chr3_0845.
- cardiolipin (1-16:0, 2-18:1, 3-18:1, 4-16:1) + 1-acylglycerophosphocholine (18:0) -> monolysocardiolipin (1-16:0, 2-18:1, 4-16:1) + phosphatidylcholine (1-18:0, 2-18:1) in the mitochondrial membrane. MLCL (1-16:0, 2-18:1, 4-16:1):PC (1-18:0, 2-18:1) acyltransferase, mitochondrial membrane (reversible) (EC 2.3.1.23), encoded by PAS_chr3_0845.
- monolysocardiolipin (1-16:0, 2-18:1, 4-16:1) + phosphatidylcholine (1-18:1, 2-18:1) -> cardiolipin (1-16:0, 2-18:1, 3-18:1, 4-16:1) + 1-acylglycerophosphocholine (18:1) in the mitochondrial membrane. MLCL (1-16:0, 2-18:1, 4-16:1):PC (1-18:1, 2-18:1) acyltransferase, mitochondrial membrane (EC 2.3.1.23), encoded by PAS_chr3_0845.
- cardiolipin (1-16:0, 2-18:1, 3-18:1, 4-16:1) + 1-acylglycerophosphocholine (18:1) -> monolysocardiolipin (1-16:0, 2-18:1, 4-16:1) + phosphatidylcholine (1-18:1, 2-18:1) in the mitochondrial membrane. MLCL (1-16:0, 2-18:1, 4-16:1):PC (1-18:1, 2-18:1) acyltransferase, mitochondrial membrane (reversible) (EC 2.3.1.23), encoded by PAS_chr3_0845.
- monolysocardiolipin (1-18:0, 2-16:1, 4-18:1) + phosphatidylcholine (1-18:1, 2-18:1) -> 1-acylglycerophosphocholine (18:1) + cardiolipin (1-18:0, 2-16:1, 3-18:1, 4-18:1) in the mitochondrial membrane. MLCL (1-18:0, 2-16:1, 4-18:1):PC (1-18:1, 2-18:1) acyltransferase, mitochondrial membrane (EC 2.3.1.23), encoded by PAS_chr3_0845.
- 1-acylglycerophosphocholine (18:1) + cardiolipin (1-18:1, 2-16:1, 3-18:1, 4-18:1) -> monolysocardiolipin (1-18:1, 2-16:1, 4-18:1) + phosphatidylcholine (1-18:1, 2-18:1) in the mitochondrial membrane. MLCL (1-18:1, 2-16:1, 4-18:1):PC (1-18:1, 2-18:1) acyltransferase, mitochondrial membrane (reversible) (EC 2.3.1.23), encoded by PAS_chr3_0845.
- monolysocardiolipin (1-18:1, 2-16:1, 4-18:1) + phosphatidylcholine (1-18:0, 2-18:1) -> 1-acylglycerophosphocholine (18:0) + cardiolipin (1-18:1, 2-16:1, 3-18:1, 4-18:1) in the mitochondrial membrane. MLCL (1-18:1, 2-16:1, 4-18:1):PC (1-18:0, 2-18:1) acyltransferase, mitochondrial membrane (EC 2.3.1.23), encoded by PAS_chr3_0845.
- 1-acylglycerophosphocholine (18:0) + cardiolipin (1-16:0, 2-16:1, 3-18:1, 4-18:1) -> monolysocardiolipin (1-16:0, 2-16:1, 4-18:1) + phosphatidylcholine (1-18:0, 2-18:1) in the mitochondrial membrane. MLCL (1-16:0, 2-16:1, 4-18:1):PC (1-18:0, 2-18:1) acyltransferase, mitochondrial membrane (reversible) (EC 2.3.1.23), encoded by PAS_chr3_0845.
- monolysocardiolipin (1-18:0, 2-16:1, 4-18:1) + phosphatidylcholine (1-18:0, 2-18:1) -> 1-acylglycerophosphocholine (18:0) + cardiolipin (1-18:0, 2-16:1, 3-18:1, 4-18:1) in the mitochondrial membrane. MLCL (1-18:0, 2-16:1, 4-18:1):PC (1-18:0, 2-18:1) acyltransferase, mitochondrial membrane (EC 2.3.1.23), encoded by PAS_chr3_0845.
- 1-acylglycerophosphocholine (18:0) + cardiolipin (1-16:1, 2-16:1, 3-18:1, 4-18:1) -> monolysocardiolipin (1-16:1, 2-16:1, 4-18:1) + phosphatidylcholine (1-18:0, 2-18:1) in the mitochondrial membrane. MLCL (1-16:1, 2-16:1, 4-18:1):PC (1-18:0, 2-18:1) acyltransferase, mitochondrial membrane (reversible) (EC 2.3.1.23), encoded by PAS_chr3_0845.
- monolysocardiolipin (1-16:0, 2-18:1, 4-18:1) + phosphatidylcholine (1-18:0, 2-18:1) -> 1-acylglycerophosphocholine (18:0) + cardiolipin (1-16:0, 2-18:1, 3-18:1, 4-18:1) in the mitochondrial membrane. MLCL (1-16:0, 2-18:1, 4-18:1):PC (1-18:0, 2-18:1) acyltransferase, mitochondrial membrane (EC 2.3.1.23), encoded by PAS_chr3_0845.
- 1-acylglycerophosphocholine (18:0) + cardiolipin (1-18:0, 2-16:1, 3-18:1, 4-18:1) -> monolysocardiolipin (1-18:0, 2-16:1, 4-18:1) + phosphatidylcholine (1-18:0, 2-18:1) in the mitochondrial membrane. MLCL (1-18:0, 2-16:1, 4-18:1):PC (1-18:0, 2-18:1) acyltransferase, mitochondrial membrane (reversible) (EC 2.3.1.23), encoded by PAS_chr3_0845.
- monolysocardiolipin (1-16:1, 2-18:1, 4-18:1) + phosphatidylcholine (1-18:0, 2-18:1) -> 1-acylglycerophosphocholine (18:0) + cardiolipin (1-16:1, 2-18:1, 3-18:1, 4-18:1) in the mitochondrial membrane. MLCL (1-16:1, 2-18:1, 4-18:1):PC (1-18:0, 2-18:1) acyltransferase, mitochondrial membrane (EC 2.3.1.23), encoded by PAS_chr3_0845.
- 1-acylglycerophosphocholine (18:0) + cardiolipin (1-18:1, 2-16:1, 3-18:1, 4-18:1) -> monolysocardiolipin (1-18:1, 2-16:1, 4-18:1) + phosphatidylcholine (1-18:0, 2-18:1) in the mitochondrial membrane. MLCL (1-18:1, 2-16:1, 4-18:1):PC (1-18:0, 2-18:1) acyltransferase, mitochondrial membrane (reversible) (EC 2.3.1.23), encoded by PAS_chr3_0845.
- monolysocardiolipin (1-18:1, 2-16:1, 4-18:1) + phosphatidylcholine (1-18:1, 2-18:1) -> 1-acylglycerophosphocholine (18:1) + cardiolipin (1-18:1, 2-16:1, 3-18:1, 4-18:1) in the mitochondrial membrane. MLCL (1-18:1, 2-16:1, 4-18:1):PC (1-18:1, 2-18:1) acyltransferase, mitochondrial membrane (EC 2.3.1.23), encoded by PAS_chr3_0845.
- cardiolipin (1-16:0, 2-18:1, 3-16:1, 4-18:1) + 1-acylglycerophosphocholine (18:1) -> monolysocardiolipin (1-16:0, 2-18:1, 4-18:1) + phosphatidylcholine (1-18:1, 2-16:1) in the mitochondrial membrane. MLCL (1-16:0, 2-18:1, 4-18:1):PC (1-18:1, 2-16:1) acyltransferase, mitochondrial membrane (reversible) (EC 2.3.1.23), encoded by PAS_chr3_0845.